Organism: Calidifontibacillus erzurumensis. Proteins placed by automatic annotation (unreviewed entries).

Sub-pathway: S-adenosyl-L-methionine from L-methionine
Step 1 of 1: methionine adenosyltransferase (EC 2.5.1.6). Genes: metK (HR057_06150, A0A8J8KB75)
  L-methionine + ATP + H2O = S-adenosyl-L-methionine + phosphate + diphosphate [RHEA:21080]

Pathway: S-adenosyl-L-methionine biosynthesis (amino-acid biosynthesis) in Calidifontibacillus erzurumensis.
